Organism: Chondrus crispus
Source: MapMan bin assignment (Mercator4 X4, Ensembl Plants 39)

Genes assigned to this bin (1):
- CHC_T00002105001 (hypothetical protein)

MapMan bin: Nutrient uptake > copper uptake > reduction-based uptake > COPT Cu(+) transporter
Identifier: 25.5.2.2
Parent bin: Nutrient uptake > copper uptake > reduction-based uptake
